Selenocysteinyl-tRNA(Sec) biosynthesis in Psychrosphaera saromensis

Class: Aminoacyl-tRNA biosynthesis. Proteins placed by automatic annotation (unreviewed entries).

Sub-pathway: L-seryl-tRNA(Sec) from L-serine and tRNA(Sec)
Step 1 of 1: serine--tRNA ligase (EC 6.1.1.11). Genes: serS (BTO11_11095, A0A2S7UWL7)
  tRNA(Sec) + L-serine + ATP = L-seryl-tRNA(Sec) + AMP + diphosphate + H(+) [RHEA:42580]
  tRNA(Ser) + L-serine + ATP = L-seryl-tRNA(Ser) + AMP + diphosphate + H(+) [RHEA:12292]
